One subsystem of EMBL GEMs Psychroserpens mesophilus JCM 13413, a genome-scale metabolic model of Psychroserpens mesophilus JCM 13413: 5 reactions and 4 genes.
The model file names no subsystems; reactions are grouped by the subsystem or pathway that their identifiers have in BiGG, VMH, KEGG or MetaCyc, so a group may be only a fragment of its pathway.

- 3-(4-Hydroxyphenyl)pyruvate + O2 → CO2 + Homogentisate in the cytosol. 4 Hydroxyphenylpyruvateoxygen oxidoreductase (EC 1.13.11.27), encoded by WP_040246988.1.
- O2 + Homogentisate → H+ + 4 Maleylacetoacetate in the cytosol. Homogentisateoxygen 1 2 oxidoreductase  decyclizing (EC 1.13.11.5), encoded by WP_040246986.1.
- 4 Maleylacetoacetate → 4 Fumarylacetoacetate in the cytosol. Maleylacetoacetate isomerase (EC 5.2.1.2), no gene assigned.
- H2O + 4 Fumarylacetoacetate → Acetoacetate + Fumarate + H+ in the cytosol. Fumarylacetoacetase (EC 3.7.1.2), encoded by WP_040253798.1.
- 2-Hydroxyhepta-2-4-dienedioate ⇌ 2-Oxohept-3-ene-1,7-dioate in the cytosol. 2-hydroxyhepta-2,4-diene-1,7-dioate isomerase, encoded by WP_040251687.1.

Subsystem: Tyrosine metabolism